AMP biosynthesis via salvage pathway in Aquamicrobium lusatiense

Class: Purine metabolism. Proteins placed by automatic annotation (unreviewed entries).

Sub-pathway: AMP from ADP
Step 1 of 1: adenylate kinase (EC 2.7.4.3). Genes: adk (HNR59_002179, A0A7W9S2W6)
  AMP + ATP = 2 ADP [RHEA:12973]

Sub-pathway: AMP from adenine
Step 1 of 1: adenine phosphoribosyltransferase (EC 2.4.2.7). Genes: apt (HNR59_003832, A0A7W9S7J7)
  AMP + diphosphate = 5-phospho-alpha-D-ribose 1-diphosphate + adenine [RHEA:16609]
